Pathway: Mismatch repair - Actinomyces radicidentis
KEGG pathway ard03430
Organism: Actinomyces radicidentis (Prokaryotes > Bacteria > Actinomycetota > Actinomyces)
Projected from a reference pathway through KEGG orthologs, so not all of it need apply to this organism.
Class: Genetic Information Processing > Replication and repair

## Genes
* AXF14_00760: ATP-dependent DNA helicase [K03657; EC 5.6.2.4]
* AXF14_01045: ATP-dependent DNA helicase PcrA [K03657; EC 5.6.2.4]
* AXF14_08210: ATP-dependent DNA helicase [K03657; EC 5.6.2.4]
* AXF14_02675: exodeoxyribonuclease VII large subunit [K03601; EC 3.1.11.6]
* AXF14_02695: exodeoxyribonuclease VII [K03602; EC 3.1.11.6]
* AXF14_04840: single-stranded DNA-binding protein [K03111]
* AXF14_09105: DNA polymerase III subunit alpha [K02337; EC 2.7.7.7]
* AXF14_04700: DNA polymerase III subunit beta [K02338; EC 2.7.7.7]
* AXF14_05330: hypothetical protein [K02343; EC 2.7.7.7]
* AXF14_12025: DNA polymerase III subunit delta [K02340; EC 2.7.7.7]
* AXF14_05675: DNA polymerase III subunit delta' [K02341; EC 2.7.7.7]
* AXF14_06045: DNA polymerase III subunit epsilon [K02342; EC 2.7.7.7]
* AXF14_07450: DNA polymerase III subunit epsilon [K02342; EC 2.7.7.7]
* AXF14_11580: DNA polymerase III subunit epsilon [K02342; EC 2.7.7.7]
